A6IBP6
Organism: Rattus norvegicus (translated from human by orthology)
Evidence: text mining, prediction, high-throughput screens or automatic expansion of pathway diagrams; not curated as such by hand
Identifier: A6IBP6

Text-mined or predicted regulation:
- Transcription factors without a cited paper, each regulates transcription of A6IBP6: E2f4, Egr1, Esr1, Fos, Foxa1, Foxp1, Hnf4a, Tfap2c [PAZAR, DoRothEA confidence D]; Ep300 [ENCODE-proximal]; Ets1 [HOCOMOCO, PAZAR, DoRothEA confidence C]; Mitf [ARACNe-GTEx, PAZAR, DoRothEA confidence D]; Nfyb [ReMap, DoRothEA confidence D]; Spi1 [ENCODE-proximal, PAZAR, DoRothEA confidence D]